Lipids in Streptomyces radiopugnans CGMCC 4 3519
Subsystem of EMBL GEMs Streptomyces radiopugnans CGMCC 4 3519, a genome-scale metabolic model of Streptomyces radiopugnans CGMCC 4 3519. It holds 5 reactions and 4 genes.
The model file names no subsystems; reactions are grouped by the subsystem or pathway that their identifiers have in BiGG, VMH, KEGG or MetaCyc, so a group may be only a fragment of its pathway.

- Acetyl-CoA + Decanoyl CoA ⇌ 3-Oxododecanoyl-CoA + Coenzyme A in the cytosol. Acetyl CoA C acyltransferase  decanoyl CoA (EC 2.3.1.16), encoded by WP_093660952.1.
- Acetyl-CoA + Dodecanoyl CoA n C120CoA ⇌ 3-Oxotetradecanoyl-CoA + Coenzyme A in the cytosol. Acetyl CoA C acyltransferase  dodecanoyl CoA, encoded by WP_093660952.1.
- O2 + 2 2-Methylbutanoyl-CoA → 2 H2O + 2 Trans-2-Methylbut-2-enoyl-CoA in the cytosol. Acyl CoA dehydrogenase  2 methylbutnoyl CoA (EC 1.3.99.2), encoded by WP_093654253.1.
- Nicotinamide adenine dinucleotide + Decanoyl CoA ⇌ Trans-Dec-2-enoyl-CoA + H+ + Nicotinamide adenine dinucleotide - reduced in the cytosol. Acyl CoA dehydrogenase  decanoyl CoA (EC 1.1.1, 1.3.99.3), encoded by WP_093656516.1 or WP_093660996.1.
- Nicotinamide adenine dinucleotide + Dodecanoyl CoA n C120CoA ⇌ H+ + Nicotinamide adenine dinucleotide - reduced + Trans Dodec 2 enoyl CoA in the cytosol. Acyl CoA dehydrogenase  dodecanoyl CoA, encoded by WP_093656516.1 or WP_093660996.1.

Genes: WP_093660952.1, WP_093654253.1, WP_093656516.1, WP_093660996.1